Pathway: Pentose phosphate pathway - Chryseobacterium gallinarum
KEGG pathway cgn00030
Organism: Chryseobacterium gallinarum (Prokaryotes > Bacteria > Bacteroidota > Chryseobacterium)
Projected from a reference pathway through KEGG orthologs, so not all of it need apply to this organism.
Class: Metabolism > Carbohydrate metabolism

The pentose phosphate pathway is a process of glucose turnover that produces NADPH as reducing equivalents and pentoses as essential parts of nucleotides. There are two different phases in the pathway. One is irreversible oxidative phase in which glucose-6P is converted to ribulose-5P by oxidative decarboxylation, and NADPH is generated. The other is reversible non-oxidative phase in which phosphorylated sugars are interconverted to generate xylulose-5P, ribulose-5P, and ribose-5P. Phosphoribosyl pyrophosphate (PRPP) formed from ribose-5P is an activated compound used in the biosynthesis of histidine and purine/pyrimidine nucleotides. This pathway map also shows the Entner-Doudoroff pathway where 6-P-gluconate is dehydrated and then cleaved into pyruvate and glyceraldehyde-3P.

Pentose phosphate pathway (Pentose phosphate cycle) (module M00004, complete in this genome):
1. beta-D-Glucose 6-phosphate => D-Glucono-1,5-lactone 6-phosphate. beta-D-Glucose 6-phosphate + NADP+ <=> D-Glucono-1,5-lactone 6-phosphate + NADPH + H+ (R02736, EC 1.1.1.363, 1.1.1.49). Catalysed by glucose-6-phosphate 1-dehydrogenase: OK18_19680. Alternatively: beta-D-Glucose 6-phosphate + NAD+ <=> D-Glucono-1,5-lactone 6-phosphate + NADH + H+ (R10907, EC 1.1.1.363). Catalysed by glucose-6-phosphate 1-dehydrogenase: OK18_19680.
2. D-Glucono-1,5-lactone 6-phosphate => 6-Phospho-D-gluconate. D-Glucono-1,5-lactone 6-phosphate + H2O <=> 6-Phospho-D-gluconate (R02035, EC 3.1.1.31). Catalysed by 6-phosphogluconolactonase: OK18_19675.
3. 6-Phospho-D-gluconate => D-Ribulose 5-phosphate. 6-Phospho-D-gluconate + NADP+ <=> D-Ribulose 5-phosphate + CO2 + NADPH + H+ (R01528, EC 1.1.1.44). Catalysed by 6-phosphogluconate dehydrogenase: OK18_19685. Alternatively: 6-Phospho-D-gluconate + NAD+ <=> D-Ribulose 5-phosphate + CO2 + NADH + H+ (R10221, EC 1.1.1.343). Catalysed by 6-phosphogluconate dehydrogenase: OK18_19685.
4. D-Ribulose 5-phosphate <=> D-Xylulose 5-phosphate (R01529, EC 5.1.3.1). Catalysed by ribulose-phosphate 3-epimerase: OK18_16550.
5. From the product of step 3: D-Ribulose 5-phosphate <=> D-Ribose 5-phosphate. D-Ribose 5-phosphate <=> D-Ribulose 5-phosphate (R01056, EC 5.3.1.6). Catalysed by ribose 5-phosphate isomerase B: OK18_07640.
6. D-Ribose 5-phosphate + D-Xylulose 5-phosphate <=> Sedoheptulose 7-phosphate + D-Glyceraldehyde 3-phosphate. Sedoheptulose 7-phosphate + D-Glyceraldehyde 3-phosphate <=> D-Ribose 5-phosphate + D-Xylulose 5-phosphate (R01641, EC 2.2.1.1). Catalysed by transketolase: OK18_12310, OK18_12320.
7. Sedoheptulose 7-phosphate + D-Glyceraldehyde 3-phosphate <=> D-Erythrose 4-phosphate + D-Fructose 6-phosphate (R08575, EC 2.2.1.2). Catalysed by transaldolase: OK18_19370.
8. D-Erythrose 4-phosphate + D-Xylulose 5-phosphate <=> D-Fructose 6-phosphate + D-Glyceraldehyde 3-phosphate. D-Fructose 6-phosphate + D-Glyceraldehyde 3-phosphate <=> D-Erythrose 4-phosphate + D-Xylulose 5-phosphate (R01067, EC 2.2.1.1). Catalysed by transketolase: OK18_12310, OK18_12320.
9. D-Fructose 6-phosphate <=> alpha-D-Glucose 6-phosphate. alpha-D-Glucose 6-phosphate <=> D-Fructose 6-phosphate (R13199, EC 5.3.1.9). Catalysed by glucose-6-phosphate isomerase: pgi (OK18_06640).
10. alpha-D-Glucose 6-phosphate <=> beta-D-Glucose 6-phosphate (R02739, EC 5.3.1.9). Catalysed by glucose-6-phosphate isomerase: pgi.

Formaldehyde assimilation, ribulose monophosphate pathway (module M00345, partly present):
1. D-Ribulose 5-phosphate + Formaldehyde <=> D-arabino-Hex-3-ulose 6-phosphate. Reaction R05338. No gene is listed for this step.
2. D-arabino-Hex-3-ulose 6-phosphate <=> D-Fructose 6-phosphate. Reaction R05339. No gene is listed for this step.
3. D-Fructose 6-phosphate => D-Fructose 1,6-bisphosphate. ATP + D-Fructose 6-phosphate <=> ADP + D-Fructose 1,6-bisphosphate (R00756, EC 2.7.1.11). Catalysed by 6-phosphofructokinase 1: OK18_03830.
4. D-Fructose 1,6-bisphosphate <=> D-Glyceraldehyde 3-phosphate. D-Fructose 1,6-bisphosphate <=> Glycerone phosphate + D-Glyceraldehyde 3-phosphate (R01068, EC 4.1.2.13). Catalysed by fructose-bisphosphate aldolase, class II: OK18_08015.

Further reactions:
  D-Ribose 5-phosphate <=> 5-Phospho-alpha-D-ribose 1-diphosphate. ATP + D-Ribose 5-phosphate <=> AMP + 5-Phospho-alpha-D-ribose 1-diphosphate (R01049, EC 2.7.6.1). Catalysed by ribose-phosphate pyrophosphokinase: OK18_08670.
  D-Glyceraldehyde 3-phosphate => 3-Phospho-D-glycerate. D-Glyceraldehyde 3-phosphate + NADP+ + H2O <=> 3-Phospho-D-glycerate + NADPH + H+ (R01058, EC 1.2.1.9). Catalysed by glyceraldehyde-3-phosphate dehydrogenase (NADP+): OK18_20120.
  D-Fructose 1,6-bisphosphate => D-Fructose 6-phosphate. D-Fructose 1,6-bisphosphate + H2O <=> D-Fructose 6-phosphate + Orthophosphate (R00762, EC 3.1.3.11). Catalysed by fructose-1,6-bisphosphatase I: OK18_01565.
  alpha-D-Glucose 6-phosphate <=> beta-D-Fructose 6-phosphate (R02740, EC 5.3.1.9). Catalysed by glucose-6-phosphate isomerase: pgi.
  D-Glucono-1,5-lactone => D-Gluconic acid. D-Glucono-1,5-lactone + H2O <=> D-Gluconic acid (R01519, EC 3.1.1.17). Catalysed by gluconolactonase: OK18_14350.
  D-Ribose <=> D-Ribose 5-phosphate. ATP + D-Ribose <=> ADP + D-Ribose 5-phosphate (R01051, EC 2.7.1.15). Catalysed by ribokinase: OK18_02780.
  alpha-D-Ribose 1-phosphate <=> D-Ribose 5-phosphate (R01057, EC 5.4.2.2). Catalysed by phosphoglucomutase: OK18_18345.
  beta-D-Glucose <=> D-Glucono-1,5-lactone. beta-D-Glucose + NAD+ <=> D-Glucono-1,5-lactone + NADH + H+ (R01520, EC 1.1.1.47). Catalysed by glucose 1-dehydrogenase: OK18_11995.
  beta-D-Glucose <=> D-Glucono-1,5-lactone. beta-D-Glucose + NADP+ <=> D-Glucono-1,5-lactone + NADPH + H+ (R01521, EC 1.1.1.47). Catalysed by glucose 1-dehydrogenase: OK18_11995.
  2-Deoxy-D-ribose 5-phosphate <=> D-Glyceraldehyde 3-phosphate. 2-Deoxy-D-ribose 5-phosphate <=> D-Glyceraldehyde 3-phosphate + Acetaldehyde (R01066, EC 4.1.2.4). Catalysed by deoxyribose-phosphate aldolase: OK18_03715.
  Deoxyribose <=> 2-Deoxy-D-ribose 5-phosphate. 2-Deoxy-D-ribose 5-phosphate + ADP <=> Deoxyribose + ATP (R02750, EC 2.7.1.15). Catalysed by ribokinase: OK18_02780.

Modules complete in this genome:
  Pentose phosphate pathway (Pentose phosphate cycle) (M00004)
  PRPP biosynthesis, ribose-5P => PRPP (M00005)
  Pentose phosphate pathway, oxidative phase, glucose-6P => ribulose-5P (M00006)
  Pentose phosphate pathway, non-oxidative phase, fructose-6P => ribose-5P (M00007)
